CRISPR-Cas system in Melaminivora suipulveris SC2-9

Genome GCF_003008575.1 (Betaproteobacteria); 13 of 46 orthologous groups present.

- Cas3, CRISPR-Cas type I system-associated endonuclease/helicase Cas3 (COG1203): C6568_RS09060 (WP_106683825.1, 840 aa)
- Cmr4, CRISPR-Cas system type III CMR-effector complex subunit Cmr4, RAMP superfamily Cas7 group (COG1336): C6568_RS08225 (WP_106683683.1, 297 aa)
- Cas2, CRISPR/Cas system-associated endoribonuclease Cas2 (COG1343): C6568_RS08270 (WP_106683692.1, 94 aa), C6568_RS08280 (WP_106683694.1, 100 aa), C6568_RS09095 (WP_106683831.1, 96 aa)
- Cas10, CRISPR/Cas system-associated protein Cas10, large subunit of type III CRISPR-Cas systems, contains HD superfamily nuclease domain (COG1353): C6568_RS08210 (WP_106683680.1, 1017 aa)
- Cmr1, CRISPR-Cas system type III CMR-effector complex subunit Cmr1, RAMP superfamily Cas7 group (COG1367): C6568_RS08205 (WP_106683679.1, 355 aa)
- Cas4, CRISPR/Cas system-associated exonuclease Cas4, RecB family (COG1468): C6568_RS09085 (WP_106683830.1, 213 aa)
- Cas1, CRISPR-Cas system-associated integrase Cas1 (COG1518): C6568_RS08275 (WP_106683693.1, 335 aa), C6568_RS09090 (WP_106685439.1, 342 aa)
- Cmr6, CRISPR/Cas system CMR subunit Cmr6, Cas7 group, RAMP superfamily (COG1604): C6568_RS08235 (WP_106683685.1, 425 aa)
- Cmr3, CRISPR-Cas system type III CMR-effector complex subunit Cmr3, RAMP superfamily Cas5 group (COG1769): C6568_RS08220 (WP_106683682.1, 377 aa)
- Cmr5, CRISPR-Cas system type III CMR-effector complex small subunit Cmr5 (COG3337): C6568_RS08230 (WP_106683684.1, 121 aa)
- Cas7, CRISPR-Cas system type I effector complex subunit Cas7,  RAMP superfamily (COG3649): C6568_RS09075 (WP_106683828.1, 280 aa)
- Cas6a, CRISPR/Cas system endoribonuclease Cas6, RAMP superfamily (COG5551): C6568_RS08240 (WP_106683686.1, 330 aa)
- Cas8c, CRISPR-Cas system type I-C effector complex large subunit Cas8c (COG5941): C6568_RS09070 (WP_106683827.1, 638 aa)
Not found in this genome: Csm5 (COG1332), Csm3 (COG1337), Csm2 (COG1421), Csx1 (COG1517), Csm4 (COG1567), Cas6 (COG1583), Cas5 (COG1688), Cas7 (COG1857), Cas3 (COG2254), Csa3 (COG3415), Cas9 (COG3513), Csm6 (COG4006), Cas4 (COG4343), Cas10d (COG5930), Cas12a (COG5931), Cas3f (COG5932), Cas5f (COG5933), Cas6e (COG5934), Cas6f (COG5935), Cas7f (COG5936), Cas8a4 (COG5937), Cas8b1 (COG5938), Cas8b2 (COG5939), Cas8b3 (COG5940), Cas8e (COG5942), Cas8f (COG5943), Cas8g1 (COG5944), Csb1gr7 (COG5945), Csb5gr5 (COG5946), Csc1gr5 (COG5947), Csc2gr7 (COG5948), Cse2gr11 (COG5949), Csx10gr5 (COG5950)
